L-threonine biosynthesis in Fervidobacterium pennivorans DSM 9078

Class: Amino-acid biosynthesis. Proteins placed by automatic annotation (unreviewed entries).

Sub-pathway: L-threonine from L-aspartate
Step 1 of 5: aspartate kinase (EC 2.7.2.4). Genes: Ferpe_0314 (H9UAB2), Ferpe_1659 (H9UDX4)
  L-aspartate + ATP = 4-phospho-L-aspartate + ADP [RHEA:23776]
